Organism: Rhodoferax fermentans. Proteins placed by automatic annotation (unreviewed entries).

Sub-pathway: (S)-dihydroorotate from bicarbonate
Step 1 of 3: carbamoyl-phosphate synthase (glutamine-hydrolyzing) (EC 6.3.5.5); glutaminase (EC 3.5.1.2). Genes: carA (RF819_00960, A0A1T1AN22)
  hydrogencarbonate + L-glutamine + 2 ATP + H2O = carbamoyl phosphate + L-glutamate + 2 ADP + phosphate + 2 H(+) [RHEA:18633]
  L-glutamine + H2O = L-glutamate + NH4(+) [RHEA:15889]
Step 1 of 3: carbamoyl-phosphate synthase (glutamine-hydrolyzing) (EC 6.3.5.5); carbamoyl-phosphate synthase (ammonia) (EC 6.3.4.16). Genes: carB (RF819_00950, A0A1T1AMT0)
  hydrogencarbonate + L-glutamine + 2 ATP + H2O = carbamoyl phosphate + L-glutamate + 2 ADP + phosphate + 2 H(+) [RHEA:18633]
  hydrogencarbonate + NH4(+) + 2 ATP = carbamoyl phosphate + 2 ADP + phosphate + 2 H(+) [RHEA:18029]
Step 2 of 3: aspartate carbamoyltransferase (EC 2.1.3.2). Genes: pyrB (RF819_19780, A0A1T1AX57)
  carbamoyl phosphate + L-aspartate = N-carbamoyl-L-aspartate + phosphate + H(+) [RHEA:20013]
Step 3 of 3: dihydroorotase (EC 3.5.2.3). Genes: pyrC (RF819_07585, A0A1T1AR75)
  (S)-dihydroorotate + H2O = N-carbamoyl-L-aspartate + H(+) [RHEA:24296]

Sub-pathway: orotate from (S)-dihydroorotate (quinone route)
Step 1 of 1: dihydroorotate dehydrogenase (quinone) (EC 1.3.5.2). Genes: pyrD (RF819_01465, A0A1T1AN45)
  (S)-dihydroorotate + a quinone = orotate + a quinol [RHEA:30187]

Sub-pathway: UMP from orotate
Step 1 of 2: orotate phosphoribosyltransferase (EC 2.4.2.10). Genes: pyrE (RF819_10215, A0A1T1ASI2)
  orotidine 5'-phosphate + diphosphate = orotate + 5-phospho-alpha-D-ribose 1-diphosphate [RHEA:10380]
Step 2 of 2: orotidine-5'-phosphate decarboxylase (EC 4.1.1.23). Genes: pyrF (RF819_08770, A0A1T1ART3)
  orotidine 5'-phosphate + H(+) = UMP + CO2 [RHEA:11596]

Pathway: UMP biosynthesis via de novo pathway (pyrimidine metabolism) in Rhodoferax fermentans.
